Pathway: Two-component system - Bradyrhizobium genosp. P
KEGG pathway bgep02020
Organism: Bradyrhizobium genosp. P (Prokaryotes > Bacteria > Alphaproteobacteria > Bradyrhizobium)
Projected from a reference pathway through KEGG orthologs, so not all of it need apply to this organism.
Class: Environmental Information Processing > Signal transduction

Interactions and regulation (reference wiring, genes placed by orthology)
  Orthophosphate is linked to ACP2YO_04680 [phoR] (relation type not given).
  ACP2YO_04680 [phoR] activates phoB/ACP2YO_13380 [phoB] by phosphorylation.
  Potassium cation is linked to ACP2YO_40360 [envZ] (relation type not given).
  ACP2YO_40360 [envZ] activates ACP2YO_40355 [ompR] by phosphorylation.
  Potassium cation activates ACP2YO_38955 [kdpD].
  ACP2YO_38955 [kdpD] activates ACP2YO_38950 [kdpE] by phosphorylation.
  ACP2YO_38950 [kdpE] induces expression of kdpA, kdpB and ACP2YO_38960 [kdpC].
  ACP2YO_47390 [glnD] activates ACP2YO_22710 [glnB].
  ACP2YO_22710 [glnB] activates ACP2YO_24725 [glnL].
  ACP2YO_24725 [glnL] activates ntrC by phosphorylation.
  ntrC induces expression of glnA group (glnA, ACP2YO_04600 [glnA], ACP2YO_13880 [glnA], ACP2YO_26625 [glnA], ACP2YO_36540 [glnA]).
  Nitrogen is linked to ACP2YO_24725 [glnL] and ACP2YO_24715 [ntrY] (relation type not given).
  ACP2YO_24715 [ntrY] activates ACP2YO_24710 [ntrX] by phosphorylation.
  ACP2YO_24710 [ntrX] induces expression of nifA.
  ACP2YO_28630 [atoC] induces expression of ACP2YO_14900 [atoE] and ACP2YO_10700 [ACAT] group (ACP2YO_10700 [ACAT], ACP2YO_15095 [ACAT], ACP2YO_19580 [ACAT], ACP2YO_27720 [ACAT], ACP2YO_27790 [ACAT], ACP2YO_31815 [ACAT], ACP2YO_42070 [ACAT], ACP2YO_45225 [ACAT], ACP2YO_47225 [ACAT]).
  ACP2YO_04365 [chvG] activates ACP2YO_04370 [chvI] by phosphorylation.
  The complex of ACP2YO_02680 [cheA]/ACP2YO_36965 [cheA] + ACP2YO_02110 [mcp] group (ACP2YO_02110 [mcp], ACP2YO_02950 [mcp], ACP2YO_07065 [mcp], ACP2YO_08960 [mcp], ACP2YO_26540 [mcp], ACP2YO_31830 [mcp], ACP2YO_43510 [mcp], ACP2YO_43515 [mcp], ACP2YO_44975 [mcp], ACP2YO_46230 [mcp], ACP2YO_47540 [mcp]) + ACP2YO_02685 [cheW]/ACP2YO_36960 [cheW] activates ACP2YO_02690 [cheY]/ACP2YO_36955 [cheY]/ACP2YO_40435 [cheY] and ACP2YO_36950 [cheB] by phosphorylation.
  ACP2YO_36950 [cheB] inhibits ACP2YO_02110 [mcp] group by demethylation.
  ACP2YO_02695 [cheR]/ACP2YO_36945 [cheR] activates ACP2YO_02110 [mcp] group by methylation.
  ACP2YO_31180 [divJ] activates ACP2YO_21880 [pleD] and ACP2YO_21875 [divK] by phosphorylation.
  ACP2YO_21875 [divK] activates ACP2YO_28525 [pleC]/ACP2YO_30510 [pleC].
  ACP2YO_21875 [divK] indirectly inhibits cckA.
  cckA activates chpT by phosphorylation.
  chpT inhibits cpdR by phosphorylation.
  chpT activates ctrA by phosphorylation.
  ACP2YO_28525 [pleC]/ACP2YO_30510 [pleC] activates ACP2YO_21880 [pleD] by phosphorylation.
  ACP2YO_21880 [pleD] is linked to 3',5'-Cyclic diGMP (relation type not given).
  Oxygen is linked to ACP2YO_12570 [fixL]/ACP2YO_44005 [fixL] (relation type not given).
  ACP2YO_12570 [fixL]/ACP2YO_44005 [fixL] activates fixJ/ACP2YO_44035 [fixJ] by phosphorylation.
  fixJ/ACP2YO_44035 [fixJ] induces expression of nifA and ACP2YO_12650 [fixK] group (ACP2YO_12650 [fixK], ACP2YO_27455 [fixK], ACP2YO_29005 [fixK], ACP2YO_44040 [fixK]).
  ACP2YO_46740 [regB]/ACP2YO_47445 [regB] activates ACP2YO_46745 [regA]/ACP2YO_47450 [regA] by phosphorylation.
  ACP2YO_46745 [regA]/ACP2YO_47450 [regA] induces expression of cycA group (cycA, ACP2YO_04805 [CYC], ACP2YO_18730 [CYC], ACP2YO_40485 [CYC]), nifA, petA, ACP2YO_10990 [fbcH], ccoN, ccoO, ACP2YO_12620 [ccoQ], ccoP, ACP2YO_03440 [cydA]/ACP2YO_41915 [cydA] and cydB.

Genes
  ACP2YO_04680: ATP-binding protein [K07636; EC 2.7.13.3]
  phoB (ACP2YO_04710): (GenBank) phosphate regulon transcriptional regulator PhoB [K07657]
  ACP2YO_13380: winged helix-turn-helix domain-containing protein [K07657]
  ACP2YO_01720: alkaline phosphatase D family protein [K01113; EC 3.1.3.1]
  ACP2YO_35075: alkaline phosphatase D family protein [K01113; EC 3.1.3.1]
  pstS (ACP2YO_04685): (GenBank) phosphate ABC transporter substrate-binding protein PstS [K02040]
  ACP2YO_28575: PstS family phosphate ABC transporter substrate-binding protein [K02040]
  pstS (ACP2YO_28655): (GenBank) phosphate ABC transporter substrate-binding protein PstS [K02040]
  pstS (ACP2YO_30485): (GenBank) phosphate ABC transporter substrate-binding protein PstS [K02040]
  pstS (ACP2YO_45785): (GenBank) phosphate ABC transporter substrate-binding protein PstS [K02040]
  ACP2YO_40360: ATP-binding protein [K07638; EC 2.7.13.3]
  ACP2YO_40355: response regulator [K07659]
  ACP2YO_30625: Do family serine endopeptidase [K04771; EC 3.4.21.107]
  ACP2YO_37695: Do family serine endopeptidase [K04771; EC 3.4.21.107]
  ACP2YO_46980: Do family serine endopeptidase [K04771; EC 3.4.21.107]
  ACP2YO_05205: efflux RND transporter periplasmic adaptor subunit [K07799]
  ACP2YO_06625: efflux RND transporter periplasmic adaptor subunit [K07799]
  ACP2YO_09920: efflux RND transporter periplasmic adaptor subunit [K07799]
  ACP2YO_11530: efflux RND transporter periplasmic adaptor subunit [K07799]
  ACP2YO_25965: efflux RND transporter periplasmic adaptor subunit [K07799]
  ACP2YO_27910: efflux RND transporter periplasmic adaptor subunit [K07799]
  ACP2YO_05200: multidrug efflux RND transporter permease subunit [K07788]
  ACP2YO_06620: efflux RND transporter permease subunit [K07788]
  ACP2YO_09925: efflux RND transporter permease subunit [K07788]
  ACP2YO_11525: efflux RND transporter permease subunit [K07788]
  ACP2YO_25960: MdtB/MuxB family multidrug efflux RND transporter permease subunit [K07788]
  ACP2YO_27915: efflux RND transporter permease subunit [K07788]
  ACP2YO_05740: efflux RND transporter permease subunit [K07789]
  ACP2YO_25955: efflux RND transporter permease subunit [K07789]
  ACP2YO_03660: TolC family protein [K07796]
  ACP2YO_03665: efflux RND transporter periplasmic adaptor subunit [K07798]
  ACP2YO_03670: efflux RND transporter permease subunit [K07787]
  ACP2YO_02675: flagellin [K02406]
  ACP2YO_14925: flagellin [K02406]
  ACP2YO_28135: motility protein A [K02556]
  ACP2YO_38955: DUF4118 domain-containing protein [K07646; EC 2.7.13.3]
  ACP2YO_38950: response regulator [K07667]
  kdpA (ACP2YO_38970): (GenBank) potassium-transporting ATPase subunit KdpA [K01546]
  kdpB (ACP2YO_38965): (GenBank) potassium-transporting ATPase subunit KdpB [K01547; EC 7.2.2.6]
  ACP2YO_38960: K(+)-transporting ATPase subunit C [K01548]
  ACP2YO_13460: response regulator transcription factor [K07772]
  ACP2YO_21455: tripartite tricarboxylate transporter permease [K07793]
  ACP2YO_37730: tripartite tricarboxylate transporter permease [K07793]
  ACP2YO_37735: tripartite tricarboxylate transporter TctB family protein [K07794]
  ACP2YO_15655: tripartite tricarboxylate transporter substrate binding protein [K07795]
  ACP2YO_22590: COX15/CtaA family protein [K02259; EC 1.17.99.9]
  dnaA (ACP2YO_00005): (GenBank) chromosomal replication initiator protein DnaA [K02313]
  ACP2YO_04365: stimulus-sensing domain-containing protein [K14980; EC 2.7.13.3]
  ACP2YO_04370: response regulator transcription factor [K14981]
  ACP2YO_22010: M15 family metallopeptidase [K08641; EC 3.4.13.22]
  ACP2YO_02075: HpcH/HpaI aldolase/citrate lyase family protein [K01644; EC 4.1.3.34]
  ACP2YO_15065: HpcH/HpaI aldolase/citrate lyase family protein [K01644; EC 4.1.3.34]
  ACP2YO_35910: HpcH/HpaI aldolase/citrate lyase family protein [K01644; EC 4.1.3.34]
  ACP2YO_35930: HpcH/HpaI aldolase/citrate lyase family protein [K01644; EC 4.1.3.34]
  ACP2YO_16390: NAD-dependent malic enzyme [K00027; EC 1.1.1.38]
  oxlT (ACP2YO_30425): (GenBank) oxalate/formate MFS antiporter [K08177]
  oxlT (ACP2YO_30430): (GenBank) oxalate/formate MFS antiporter [K08177]
  ACP2YO_18760: histidine kinase [K07675; EC 2.7.13.3]
  ACP2YO_35355: serine hydrolase [K01467; EC 3.5.2.6]
  ACP2YO_04890: Flp family type IVb pilin [K02651]
  ACP2YO_20615: hypothetical protein [K02651]
  ACP2YO_31080: Flp family type IVb pilin [K02651]
  ACP2YO_38000: Flp family type IVb pilin [K02651]
  ACP2YO_41820: Flp family type IVb pilin [K02651]
  cpaB (ACP2YO_04880): (GenBank) Flp pilus assembly protein CpaB [K02279]
  cpaB (ACP2YO_20625): (GenBank) Flp pilus assembly protein CpaB [K02279]
  cpaB (ACP2YO_25000): (GenBank) Flp pilus assembly protein CpaB [K02279]
  cpaB (ACP2YO_44875): (GenBank) Flp pilus assembly protein CpaB [K02279]
  ACP2YO_04875: type II and III secretion system protein family protein [K02280]
  ACP2YO_20665: type II and III secretion system protein family protein [K02280]
  ACP2YO_25005: type II and III secretion system protein family protein [K02280]
  ACP2YO_04865: AAA family ATPase [K02282]
  ACP2YO_20630: AAA family ATPase [K02282]
  ACP2YO_25015: AAA family ATPase [K02282]
  ACP2YO_04860: CpaF family protein [K02283; EC 7.4.2.8]
  ACP2YO_20635: CpaF family protein [K02283; EC 7.4.2.8]
  ACP2YO_04855: type II secretion system F family protein [K12510]
  ACP2YO_20640: type II secretion system F family protein [K12510]
  ACP2YO_04850: type II secretion system F family protein [K12511]
  ACP2YO_20645: type II secretion system F family protein [K12511]
  ACP2YO_10550: pilus assembly protein TadG-related protein [K27080]
  ACP2YO_47390: [protein-PII] uridylyltransferase [K00990; EC 2.7.7.59]
  ACP2YO_22710: P-II family nitrogen regulator [K04751]
  ACP2YO_24725: two-component system sensor histidine kinase NtrB [K07708; EC 2.7.13.3]
  ntrC (ACP2YO_24720): (GenBank) nitrogen regulation protein NR(I) [K07712]
  ACP2YO_04600: glutamine synthetase family protein [K01915; EC 6.3.1.2]
  ACP2YO_13880: glutamine synthetase family protein [K01915; EC 6.3.1.2]
  glnA (ACP2YO_22705): (GenBank) type I glutamate--ammonia ligase [K01915; EC 6.3.1.2]
  ACP2YO_26625: glutamine synthetase beta-grasp domain-containing protein [K01915; EC 6.3.1.2]
  ACP2YO_36540: glutamine synthetase family protein [K01915; EC 6.3.1.2]
  ACP2YO_24715: ATP-binding protein [K13598; EC 2.7.13.3]
  ACP2YO_24710: sigma-54-dependent transcriptional regulator [K13599]
  nifA (ACP2YO_13910): (GenBank) nif-specific transcriptional activator NifA [K02584]
  ACP2YO_28630: sigma-54-dependent transcriptional regulator [K07714]
  ACP2YO_14900: short-chain fatty acid transporter [K02106]
  ACP2YO_10700: acetyl-CoA C-acetyltransferase [K00626; EC 2.3.1.9]
  ACP2YO_15095: acetyl-CoA C-acetyltransferase [K00626; EC 2.3.1.9]
  ACP2YO_19580: thiolase domain-containing protein [K00626; EC 2.3.1.9]
  ACP2YO_27720: acetyl-CoA C-acyltransferase [K00626; EC 2.3.1.9]
  ACP2YO_27790: acetyl-CoA acetyltransferase [K00626; EC 2.3.1.9]
  ACP2YO_31815: acetyl-CoA acetyltransferase [K00626; EC 2.3.1.9]
  ACP2YO_42070: thiolase family protein [K00626; EC 2.3.1.9]
  ACP2YO_45225: acetyl-CoA C-acetyltransferase [K00626; EC 2.3.1.9]
  ACP2YO_47225: acetyl-CoA C-acetyltransferase [K00626; EC 2.3.1.9]
  ACP2YO_27205: dicarboxylate/amino acid:cation symporter [K11103]
  ACP2YO_32495: dicarboxylate/amino acid:cation symporter [K11103]
  ACP2YO_36510: dicarboxylate/amino acid:cation symporter [K11103]
  rpoN (ACP2YO_00675): (GenBank) RNA polymerase factor sigma-54 [K03092]
  ACP2YO_02695: CheR family methyltransferase [K00575; EC 2.1.1.80]
  ACP2YO_36945: CheR family methyltransferase [K00575; EC 2.1.1.80]
  ACP2YO_02110: methyl-accepting chemotaxis protein [K03406]
  ACP2YO_02950: methyl-accepting chemotaxis protein [K03406]
  ACP2YO_07065: methyl-accepting chemotaxis protein [K03406]
  ACP2YO_08960: methyl-accepting chemotaxis protein [K03406]
  ACP2YO_26540: methyl-accepting chemotaxis protein [K03406]
  ACP2YO_31830: methyl-accepting chemotaxis protein [K03406]
  ACP2YO_43510: methyl-accepting chemotaxis protein [K03406]
  ACP2YO_43515: methyl-accepting chemotaxis protein [K03406]
  ACP2YO_44975: methyl-accepting chemotaxis protein [K03406]
  ACP2YO_46230: methyl-accepting chemotaxis protein [K03406]
  ACP2YO_47540: methyl-accepting chemotaxis protein [K03406]
  ACP2YO_02685: chemotaxis protein CheW [K03408]
  ACP2YO_36960: chemotaxis protein CheW [K03408]
  ACP2YO_02680: hybrid sensor histidine kinase/response regulator [K03407; EC 2.7.13.3]
  ACP2YO_36965: hybrid sensor histidine kinase/response regulator [K03407; EC 2.7.13.3]
  ACP2YO_02690: response regulator [K03413]
  ACP2YO_36955: response regulator [K03413]
  ACP2YO_40435: response regulator [K03413]
  ACP2YO_36950: protein-glutamate methylesterase/protein-glutamine glutaminase [K03412; EC 3.1.1.61, 3.5.1.44]
  ACP2YO_28525: sensor histidine kinase [K07716; EC 2.7.13.3]
  ACP2YO_30510: ATP-binding protein [K07716; EC 2.7.13.3]
  ACP2YO_21880: PleD family two-component system response regulator [K02488; EC 2.7.7.65]
  ACP2YO_31180: PAS domain-containing sensor histidine kinase [K11357; EC 2.7.13.3]
  ACP2YO_21875: response regulator [K11443]
  cckA (ACP2YO_16945): (GenBank) cell cycle histidine kinase CckA [K13587; EC 2.7.13.3]
  chpT (ACP2YO_36970): (GenBank) histidine phosphotransferase ChpT [K13588]
  ctrA (ACP2YO_36900): (GenBank) response regulator transcription factor CtrA [K13584]
  cpdR (ACP2YO_09215): (GenBank) cell cycle two-component system response regulator CpdR [K13589]
  ACP2YO_04460: TRAP transporter substrate-binding protein [K11688]
  dctP (ACP2YO_15075): (GenBank) TRAP transporter substrate-binding protein DctP [K11688]
  dctP (ACP2YO_15090): (GenBank) TRAP transporter substrate-binding protein DctP [K11688]
  ACP2YO_15390: TRAP transporter substrate-binding protein [K11688]
  ACP2YO_22865: TRAP transporter substrate-binding protein [K11688]
  ACP2YO_24655: TRAP transporter substrate-binding protein [K11688]
  dctP (ACP2YO_25270): (GenBank) TRAP transporter substrate-binding protein DctP [K11688]
  ACP2YO_28495: TRAP transporter substrate-binding protein [K11688]
  ACP2YO_28500: TRAP transporter substrate-binding protein [K11688]
  ACP2YO_32270: TRAP transporter substrate-binding protein [K11688]
  ACP2YO_37280: TRAP transporter substrate-binding protein [K11688]
  ACP2YO_37810: TRAP transporter substrate-binding protein [K11688]
  ACP2YO_45725: TRAP transporter substrate-binding protein [K11688]
  ACP2YO_15085: TRAP transporter small permease [K11689]
  ACP2YO_15385: TRAP transporter small permease [K11689]
  ACP2YO_25275: TRAP transporter small permease [K11689]
  ACP2YO_28410: TRAP transporter small permease subunit [K11689]
  ACP2YO_32265: TRAP transporter small permease [K11689]
  ACP2YO_37270: TRAP transporter small permease [K11689]
  ACP2YO_45720: TRAP transporter small permease [K11689]
  ACP2YO_15080: TRAP transporter large permease [K11690]
  ACP2YO_15380: TRAP transporter large permease [K11690]
  ACP2YO_25280: TRAP transporter large permease [K11690]
  ACP2YO_28415: TRAP transporter large permease [K11690]
  ACP2YO_32260: TRAP transporter large permease [K11690]
  ACP2YO_37265: TRAP transporter large permease [K11690]
  ACP2YO_45715: TRAP transporter large permease [K11690]
  ACP2YO_24650: TRAP transporter large permease subunit [K21393]
  ACP2YO_37805: TRAP transporter large permease subunit [K21393]
  ACP2YO_12570: PAS domain S-box protein [K14986; EC 2.7.13.3]
  ACP2YO_44005: sensor histidine kinase [K14986; EC 2.7.13.3]
  fixJ (ACP2YO_12575): (GenBank) response regulator FixJ [K14987]
  ACP2YO_44035: response regulator transcription factor [K14987]
  ACP2YO_12650: helix-turn-helix domain-containing protein [K15861]
  ACP2YO_27455: helix-turn-helix domain-containing protein [K15861]
  ACP2YO_29005: helix-turn-helix domain-containing protein [K15861]
  ACP2YO_44040: helix-turn-helix domain-containing protein [K15861]
  ACP2YO_07210: sigma-54 interaction domain-containing protein [K10943]
  ACP2YO_41065: amino acid ABC transporter ATP-binding protein [K10004; EC 7.4.2.1]
  ACP2YO_41070: amino acid ABC transporter permease [K10002]
  ACP2YO_41075: amino acid ABC transporter permease [K10003]
  ACP2YO_00105: transporter substrate-binding domain-containing protein [K10001]
  ACP2YO_41080: amino acid ABC transporter substrate-binding protein [K10001]
  ACP2YO_45130: amino acid ABC transporter substrate-binding protein [K10001]
  ACP2YO_02805: Crp/Fnr family transcriptional regulator [K10914]
  ACP2YO_15350: Crp/Fnr family transcriptional regulator [K10914]
  ACP2YO_16305: Crp/Fnr family transcriptional regulator [K10914]
  glsA (ACP2YO_27755): (GenBank) glutaminase A [K01425; EC 3.5.1.2]
  glsA (ACP2YO_41055): (GenBank) glutaminase A [K01425; EC 3.5.1.2]
  ACP2YO_46740: ATP-binding protein [K15011; EC 2.7.13.3]
  ACP2YO_47445: ActS/PrrB/RegB family redox-sensitive histidine kinase [K15011; EC 2.7.13.3]
  ACP2YO_46745: response regulator transcription factor [K15012]
  ACP2YO_47450: ActR/PrrA/RegA family redox response regulator transcription factor [K15012]
  petA (ACP2YO_10985): (GenBank) ubiquinol-cytochrome c reductase iron-sulfur subunit [K00411; EC 7.1.1.8]
  petA (ACP2YO_41100): (GenBank) ubiquinol-cytochrome c reductase iron-sulfur subunit [K00411; EC 7.1.1.8]
  ACP2YO_10990: cytochrome c1 [K00410]
  ACP2YO_04805: c-type cytochrome [K08738]
  ACP2YO_18730: c-type cytochrome [K08738]
  ACP2YO_40485: c-type cytochrome [K08738]
  cycA (ACP2YO_40780): (GenBank) cytochrome c-550 CycA [K08738]
  ccoN (ACP2YO_12610): (GenBank) cytochrome-c oxidase, cbb3-type subunit I [K00404; EC 7.1.1.9]
  ccoO (ACP2YO_12615): (GenBank) cytochrome-c oxidase, cbb3-type subunit II [K00405]
  ACP2YO_12620: cbb3-type cytochrome c oxidase subunit 3 [K00407]
  ccoP (ACP2YO_12625): (GenBank) cytochrome-c oxidase, cbb3-type subunit III [K00406]
  ACP2YO_03440: cytochrome ubiquinol oxidase subunit I [K00425; EC 7.1.1.7]
  ACP2YO_41915: cytochrome ubiquinol oxidase subunit I [K00425; EC 7.1.1.7]
  cydB (ACP2YO_03435): (GenBank) cytochrome d ubiquinol oxidase subunit II [K00426; EC 7.1.1.7]
  cydB (ACP2YO_41910): (GenBank) cytochrome d ubiquinol oxidase subunit II [K00426; EC 7.1.1.7]
  ACP2YO_24780: TolC family outer membrane protein [K12340]
  ACP2YO_31345: TolC family outer membrane protein [K12340]
  ACP2YO_20120: polysaccharide biosynthesis/export family protein [K01991]
  ACP2YO_22555: polysaccharide biosynthesis/export family protein [K01991]
  ACP2YO_30960: polysaccharide biosynthesis/export family protein [K01991]
  ACP2YO_47755: polysaccharide biosynthesis/export family protein [K01991]
  ACP2YO_22560: GumC family protein [K16692; EC 2.7.10.3]
  ACP2YO_15985: nucleotide sugar dehydrogenase [K02472; EC 1.1.1.336]
  ACP2YO_13095: pectinesterase family protein [K01051; EC 3.1.1.11]
  ACP2YO_29770: glycoside hydrolase family 5 protein [K01179; EC 3.2.1.4]
